A KEGG organism pathway
Organism: Rhodococcus coprophilus (Prokaryotes > Bacteria > Actinomycetota > Rhodococcus)
Genes are placed on KEGG's reference pathway by orthology. The organism may not use every step.

Reactions:
D-Glucose 1-phosphate => UDP-glucose. UTP + D-Glucose 1-phosphate <=> Diphosphate + UDP-glucose (R00289, EC 2.7.7.9). Catalysed by UTP--glucose-1-phosphate uridylyltransferase: galU (NCTC10994_01675).
2,5-Dioxopentanoate => 2-Oxoglutarate. 2,5-Dioxopentanoate + NAD+ + H2O <=> 2-Oxoglutarate + NADH + H+ (R11768, EC 1.2.1.-). Catalysed by alpha-ketoglutaric semialdehyde dehydrogenase: aldHT (NCTC10994_02340).
D-Ribulose 5-phosphate <=> D-Xylulose 5-phosphate (R01529, EC 5.1.3.1). Catalysed by ribulose-phosphate 3-epimerase: rpe (NCTC10994_00624).

Name of this pathway: Pentose and glucuronate interconversions - Rhodococcus coprophilus
KEGG pathway rcr00040
Class: Metabolism > Carbohydrate metabolism
